Organism: Rattus norvegicus (translated from human by orthology)
Evidence: text mining, prediction, high-throughput screens or automatic expansion of pathway diagrams; not curated as such by hand

Text-mined or predicted regulation:
1. Transcription factors without a cited paper, each regulates transcription of [this gene product]: A0A8I5ZMQ8, A6HC66, Epas1, Esr1, Fos, Foxa1, Gata2, Hnf4a, Mitf, Tfap2c, Tp53 [PAZAR, DoRothEA confidence D]; A0A8I5ZMT2, Cdx2, Clock, Elf3, Fosl1, Fosl2, Jun, Jund, Klf6, Mafg, Ncoa3, Smad1, Tcf7l2 [ReMap, DoRothEA confidence D]; Gata3 [JASPAR, PAZAR, DoRothEA confidence C]; Nfyb [ENCODE-proximal]

Target: Akr1e2
Identifier: Q5U1Y4
Protein name: 1,5-anhydro-D-fructose reductase